# Peinf101Scf01166g07043 targets (part 1 of 9)

Organism: Petunia inflata
Source: PlantRegMap
Method: promoter scan with the factor's binding motif, no further support

Genes with the motif in their promoter (10530):
Peinf101Scf00558g03006, Peinf101Scf00464g10024, Peinf101Scf00962g18034, Peinf101Scf01004g00009, Peinf101Scf01997g03024, Peinf101Scf00439g01003, Peinf101Scf00677g10009, Peinf101Scf00898g05037, Peinf101Scf03740t00005, Peinf101Scf01234g01019, Peinf101Scf00500g01041, Peinf101Scf01810g03016, Peinf101Scf01539g04002, Peinf101Scf00590g20035, Peinf101Scf00251g13014, Peinf101Scf00716g04007, Peinf101Scf00132g08008, Peinf101Scf00317g02031, Peinf101Scf04017g00035, Peinf101Scf02311g00011, Peinf101Scf00487g04024, Peinf101Scf02543g00008, Peinf101Scf00001g23025, Peinf101Scf01369g00009, Peinf101Scf00563g00015,
Peinf101Scf01452g07025, Peinf101Scf01919g00008, Peinf101Scf01416g02026, Peinf101Scf00418g08023, Peinf101Scf01145g08012, Peinf101Scf02242g00014, Peinf101Scf00456g14013, Peinf101Scf01329g09015, Peinf101Scf01520g00002, Peinf101Scf03546g00022, Peinf101Scf00015g01024, Peinf101Scf02296g00020, Peinf101Scf00824g06010, Peinf101Scf01080g00013, Peinf101Scf03538g01021, Peinf101Scf08155g00017, Peinf101Scf02481g00008, Peinf101Scf00055g00010, Peinf101Scf02382g09088, Peinf101Scf00923g06036, Peinf101Scf01563g02012, Peinf101Scf00872g08023, Peinf101Scf00778g17004, Peinf101Scf00039g09008, Peinf101Scf01510g01021,
Peinf101Scf00102g09011, Peinf101Scf00120g04030, Peinf101Scf05013g00003, Peinf101Scf03443g01026, Peinf101Scf00101g01032, Peinf101Scf00665t02001, Peinf101Scf01933g07028, Peinf101Scf01590g01001, Peinf101Scf01626g00008, Peinf101Scf02501g01004, Peinf101Scf01001g00040, Peinf101Scf00714g02015, Peinf101Scf01035g05036, Peinf101Scf01262g09029, Peinf101Scf00149g01007, Peinf101Scf00395g06058, Peinf101Scf04403g00024, Peinf101Scf00264g06017, Peinf101Scf00416g05010, Peinf101Scf01262g01022, Peinf101Scf03436g00013, Peinf101Scf00221g15005, Peinf101Scf00832g09039, Peinf101Scf00714g03016, Peinf101Scf01429g00015,
Peinf101Scf04218g02028, Peinf101Scf00288g13001, Peinf101Scf00790g00016, Peinf101Scf00328g09013, Peinf101Scf00379g00001, Peinf101Scf01709g00007, Peinf101Scf01659g01016, Peinf101Scf01436g09024, Peinf101Ctg13479630g00001, Peinf101Scf01933g00018, Peinf101Scf00471g14032, Peinf101Scf00276g04036, Peinf101Scf00526g01019, Peinf101Scf00049g15034, Peinf101Scf00974g01012, Peinf101Scf02092g00028, Peinf101Scf00782g18019, Peinf101Scf01044g02039, Peinf101Scf02318g08005, Peinf101Scf00267g06030, Peinf101Scf01631g00002, Peinf101Scf00198g04015, Peinf101Scf03679g04048, Peinf101Scf01142g05036, Peinf101Scf02187g02012,
Peinf101Scf00731g00017, Peinf101Scf00792g03002, Peinf101Scf00001g29006, Peinf101Scf00428g02010, Peinf101Scf02979g00023, Peinf101Scf00692g07006, Peinf101Scf03071g00015, Peinf101Scf00001g29031, Peinf101Scf01889g03035, Peinf101Scf02266g01030, Peinf101Scf00190g04004, Peinf101Scf01100g00007, Peinf101Scf00236g11012, Peinf101Scf00445g22014, Peinf101Scf02008g00029, Peinf101Scf00384g03006, Peinf101Scf01142g09035, Peinf101Scf00914g06031, Peinf101Scf00820g01030, Peinf101Scf00746g02015, Peinf101Scf00721g04021, Peinf101Scf00523g00003, Peinf101Scf00594g16016, Peinf101Scf00101g03005, Peinf101Scf00265g05021,
Peinf101Scf01166g03015, Peinf101Scf01568g05014, Peinf101Scf01633g09030, Peinf101Scf01737g03037, Peinf101Scf01688g02006, Peinf101Scf00685g03010, Peinf101Scf00596g00005, Peinf101Scf02382g07047, Peinf101Scf01836g10028, Peinf101Scf00487g11012, Peinf101Scf00267g02032, Peinf101Scf01171g02036, Peinf101Scf01285g07007, Peinf101Scf01482g00026, Peinf101Scf00100g08011, Peinf101Scf01380g04029, Peinf101Scf01353g02044, Peinf101Scf00610g10013, Peinf101Scf00200g07016, Peinf101Scf00889g12031, Peinf101Scf04399g01008, Peinf101Scf13152g00001, Peinf101Scf00255g06077, Peinf101Scf00194g06012, Peinf101Scf01368g06029,
Peinf101Scf00162g00008, Peinf101Scf03137g00033, Peinf101Ctg13729226g00004, Peinf101Scf03187g02028, Peinf101Scf00197g09020, Peinf101Scf01174g04004, Peinf101Scf00582g01005, Peinf101Scf00614g00012, Peinf101Scf00527g19008, Peinf101Scf02757g02003, Peinf101Scf00778g09010, Peinf101Scf00883g00007, Peinf101Scf01553g00011, Peinf101Scf00280g04006, Peinf101Scf01177g06003, Peinf101Scf00129g04025, Peinf101Scf00141g02012, Peinf101Scf00736g30023, Peinf101Scf03700g00032, Peinf101Scf02457g00020, Peinf101Scf01707g00004, Peinf101Scf00606g04021, Peinf101Scf04218g01024, Peinf101Scf00805g01021, Peinf101Scf01932g02006,
Peinf101Scf02030g07013, Peinf101Scf00101g00003, Peinf101Scf00451g03003, Peinf101Scf14352g00005, Peinf101Scf00151g11013, Peinf101Scf00576g02019, Peinf101Scf02571g03017, Peinf101Scf00889g17001, Peinf101Scf00719g05007, Peinf101Scf01354g00015, Peinf101Scf02008g05040, Peinf101Scf01294g05029, Peinf101Scf00500g13001, Peinf101Scf03679t03001, Peinf101Scf00665g01003, Peinf101Scf00765g07004, Peinf101Scf01214g01010, Peinf101Scf05229g00029, Peinf101Scf00222g05024, Peinf101Scf05053g00024, Peinf101Scf00985g07015, Peinf101Scf06916g00033, Peinf101Scf00679g07005, Peinf101Scf04104g00004, Peinf101Scf00511g01009,
Peinf101Scf00931g01013, Peinf101Scf01889g02043, Peinf101Scf07941g00004, Peinf101Scf00393g05013, Peinf101Scf05966g00006, Peinf101Scf01933g06022, Peinf101Scf00672g07011, Peinf101Scf00665g03006, Peinf101Scf00227g07017, Peinf101Scf13095g00004, Peinf101Scf00107g06003, Peinf101Scf01192g02060, Peinf101Scf00445g14005, Peinf101Scf00085g38004, Peinf101Scf00345g02002, Peinf101Scf01142g10011, Peinf101Scf01380g08018, Peinf101Scf01945g06009, Peinf101Scf00643g03009, Peinf101Scf02360g00012, Peinf101Scf00262g00020, Peinf101Scf00526g01016, Peinf101Scf02757g01021, Peinf101Scf01186g06037, Peinf101Scf00019g04029,
Peinf101Scf00015g11001, Peinf101Scf01242g02001, Peinf101Scf06960g00009, Peinf101Scf00914g00016, Peinf101Scf00357g00014, Peinf101Scf03371g00021, Peinf101Scf00500g14039, Peinf101Scf01033g04001, Peinf101Scf00765g05012, Peinf101Scf05738g00006, Peinf101Scf00055g12007, Peinf101Scf01889g16046, Peinf101Scf00395g06057, Peinf101Scf00614g12012, Peinf101Scf01063g12014, Peinf101Scf00872g15039, Peinf101Scf01743g01009, Peinf101Scf01645g01031, Peinf101Scf01203g14010, Peinf101Scf01134g06001, Peinf101Scf00721g04020, Peinf101Scf03026g00013, Peinf101Scf00264g03011, Peinf101Scf00635g05018, Peinf101Scf00962g22040,
Peinf101Scf01933g05012, Peinf101Scf00888g03005, Peinf101Scf02683g01009, Peinf101Scf05495g00007, Peinf101Scf00782g17045, Peinf101Scf00835g02003, Peinf101Scf01027g00002, Peinf101Scf03457g00010, Peinf101Scf01630g00001, Peinf101Scf01192g09054, Peinf101Scf00289g10011, Peinf101Scf00478g11007, Peinf101Scf01234g00010, Peinf101Scf05363g00061, Peinf101Scf01046g00011, Peinf101Scf00221g09010, Peinf101Scf00639g04008, Peinf101Scf01775g06026, Peinf101Scf00102g26013, Peinf101Scf04403g01016, Peinf101Scf00500g17019, Peinf101Scf00601g00010, Peinf101Scf00318g09010, Peinf101Scf01142g05062, Peinf101Scf01605g04002,
Peinf101Scf00444g03007, Peinf101Scf03994g02012, Peinf101Scf00181g02024, Peinf101Scf01482g08032, Peinf101Scf00009g26005, Peinf101Scf00597g00020, Peinf101Scf00506g02024, Peinf101Scf01836g03016, Peinf101Scf01427g02027, Peinf101Scf00526g05002, Peinf101Scf00590g12015, Peinf101Scf00493g00030, Peinf101Scf03760g00003, Peinf101Scf04495g00014, Peinf101Scf01964g01039, Peinf101Scf01063g14022, Peinf101Scf00665g13008, Peinf101Scf01830g00015, Peinf101Scf02596g00014, Peinf101Scf00019g10010, Peinf101Scf00269g05002, Peinf101Scf01482g08029, Peinf101Ctg11154705t00001, Peinf101Scf00471g04002, Peinf101Scf06583g00015,
Peinf101Scf00191g31018, Peinf101Scf00146g17037, Peinf101Scf01271g10022, Peinf101Scf01142g05048, Peinf101Scf00650g10052, Peinf101Scf00969g01022, Peinf101Scf00947g01007, Peinf101Scf00665g04003, Peinf101Scf00244g19034, Peinf101Scf00131g10022, Peinf101Scf02382g07050, Peinf101Scf00737g02030, Peinf101Scf04527g00015, Peinf101Scf01980g00017, Peinf101Scf00251g12002, Peinf101Scf00235g11017, Peinf101Scf01416t02001, Peinf101Scf01292g02029, Peinf101Scf00857g05002, Peinf101Scf04311g00022, Peinf101Scf00633g03022, Peinf101Scf00062g05024, Peinf101Scf00427g16002, Peinf101Scf00192g02019, Peinf101Scf00384g04015,
Peinf101Scf02361g00027, Peinf101Scf00605g00029, Peinf101Scf00146g12035, Peinf101Scf00500g17007, Peinf101Scf00146g02007, Peinf101Scf01072g00013, Peinf101Scf04366g00009, Peinf101Scf04918g00007, Peinf101Scf00519g02004, Peinf101Scf01889g07036, Peinf101Scf00140g35004, Peinf101Scf00680g08002, Peinf101Scf00549g03007, Peinf101Scf00321g05018, Peinf101Scf00183g01011, Peinf101Scf00441g07016, Peinf101Scf19860g00001, Peinf101Scf04561g00048, Peinf101Scf02564g00005, Peinf101Scf02633g05003, Peinf101Scf02246g00020, Peinf101Scf01169g01020, Peinf101Scf06817g00007, Peinf101Scf00191g35001, Peinf101Scf02382g01033,
Peinf101Scf01940g00015, Peinf101Scf05332g00026, Peinf101Scf00652g09010, Peinf101Scf00665g23018, Peinf101Scf00339g05020, Peinf101Scf01514g00007, Peinf101Scf02318g07041, Peinf101Scf02016g05052, Peinf101Scf01997g00005, Peinf101Scf00951g20005, Peinf101Scf00199g01006, Peinf101Scf00061g04007, Peinf101Scf02102g00013, Peinf101Scf00506g02027, Peinf101Scf00184g03037, Peinf101Scf00665g24017, Peinf101Scf02017g01066, Peinf101Scf01272g05027, Peinf101Scf02537g00003, Peinf101Scf00650g21036, Peinf101Scf01118g07014, Peinf101Scf02160g05057, Peinf101Scf00962g19018, Peinf101Scf02714g00031, Peinf101Scf02979g00034,
Peinf101Scf00871g07022, Peinf101Scf04741g00001, Peinf101Scf04949g00005, Peinf101Scf00792g06032, Peinf101Scf00284g00011, Peinf101Scf01168g03017, Peinf101Scf00113g07017, Peinf101Ctg13819509g00004, Peinf101Scf00506g12023, Peinf101Scf00674g07014, Peinf101Scf02361g00030, Peinf101Scf03785g00001, Peinf101Scf00562g02021, Peinf101Scf02093g03017, Peinf101Scf07115g00020, Peinf101Scf02382g04037, Peinf101Scf01117g10019, Peinf101Scf00244g07014, Peinf101Scf00650g18008, Peinf101Scf00229g00021, Peinf101Scf07164t00001, Peinf101Scf01016g04018, Peinf101Scf00057g05010, Peinf101Scf00418g03016, Peinf101Scf02898g01017,
Peinf101Scf01889g16007, Peinf101Scf00359g00017, Peinf101Scf00227g02013, Peinf101Scf00928t08001, Peinf101Scf03039g05049, Peinf101Scf00946g03006, Peinf101Scf00090g01026, Peinf101Scf00260g16023, Peinf101Scf00197g33016, Peinf101Scf00650g26026, Peinf101Scf01724g04009, Peinf101Scf05495g00046, Peinf101Scf03456g00016, Peinf101Scf02318g11021, Peinf101Scf03005g07040, Peinf101Scf10978g00002, Peinf101Scf00756g05042, Peinf101Scf02073g00016, Peinf101Scf01385g00007, Peinf101Scf00056g14002, Peinf101Scf00950g02001, Peinf101Scf02974g01026, Peinf101Scf01097g08014, Peinf101Scf05604g00003, Peinf101Scf05389g00003,
Peinf101Scf01519g04010, Peinf101Scf01436g10019, Peinf101Scf00468g03012, Peinf101Scf01518g00004, Peinf101Scf01775g02034, Peinf101Scf04006g00013, Peinf101Scf00032g22022, Peinf101Scf00871g02012, Peinf101Scf00321g01002, Peinf101Scf00070g00001, Peinf101Scf08521g00009, Peinf101Scf03422g00027, Peinf101Scf01889g04043, Peinf101Scf01414g01019, Peinf101Scf01342g00011, Peinf101Scf02701g01018, Peinf101Scf00679g12015, Peinf101Scf03029g00008, Peinf101Scf02382g04036, Peinf101Scf01192g05052, Peinf101Scf05988g00013, Peinf101Scf00909g16001, Peinf101Scf00191g37021, Peinf101Scf00887g04016, Peinf101Scf01678g01009,
Peinf101Scf00756g04010, Peinf101Scf00416g03030, Peinf101Scf00753g19023, Peinf101Scf00650g16008, Peinf101Scf01064g01004, Peinf101Scf03430g00012, Peinf101Scf00609g01008, Peinf101Scf00337g03028, Peinf101Scf00852g00010, Peinf101Scf01189g03013, Peinf101Scf01701g02021, Peinf101Scf00554t04001, Peinf101Scf00540g08045, Peinf101Scf00191g47032, Peinf101Scf01801g01022, Peinf101Scf00506g09025, Peinf101Scf00364g05022, Peinf101Scf06396g00016, Peinf101Scf03171g03018, Peinf101Scf00255t06026, Peinf101Scf00974g02019, Peinf101Scf01142g10053, Peinf101Scf00265g04004, Peinf101Scf00276g06013, Peinf101Scf01347g00008,
Peinf101Scf00067g16002, Peinf101Scf00217g02010, Peinf101Scf03526g00023, Peinf101Scf00373g17012, Peinf101Scf00543g09008, Peinf101Scf06989g00002, Peinf101Scf03137g00035, Peinf101Scf02272g00012, Peinf101Scf00150g09040, Peinf101Scf01862g04007, Peinf101Scf00476g11009, Peinf101Scf03978g00009, Peinf101Scf01724g05019, Peinf101Scf07071g00005, Peinf101Scf01889g01054, Peinf101Scf01380g07025, Peinf101Scf00250g00003, Peinf101Scf02357g00017, Peinf101Scf00837g13020, Peinf101Scf05409g00005, Peinf101Scf05827g00003, Peinf101Scf00671g04019, Peinf101Scf00650g22040, Peinf101Scf01487g01012, Peinf101Scf01117g04024,
Peinf101Scf01175t02001, Peinf101Scf00180g02029, Peinf101Scf00214t03001, Peinf101Scf03068g00010, Peinf101Scf00782g02044, Peinf101Scf01349g06001, Peinf101Scf00889g12015, Peinf101Scf02924g00004, Peinf101Scf01105g12003, Peinf101Scf00839g02008, Peinf101Scf02206g02013, Peinf101Scf01768g00001, Peinf101Scf01482g05032, Peinf101Scf02093g03009, Peinf101Scf00167g04014, Peinf101Scf02279g01032, Peinf101Scf01889g13043, Peinf101Scf01380g04034, Peinf101Scf00835g05020, Peinf101Scf01737g03039, Peinf101Scf00265g02011, Peinf101Scf00653g01004, Peinf101Scf00904g02006, Peinf101Scf01556g11065, Peinf101Scf01633g06040,
Peinf101Scf00184g01018, Peinf101Scf01815g02015, Peinf101Scf01349g09016, Peinf101Scf00500t01001, Peinf101Scf01709g01015, Peinf101Scf00077g00018, Peinf101Scf00750g02025, Peinf101Scf00437g05002, Peinf101Scf00159g04001, Peinf101Scf00357g00004, Peinf101Scf01892g00004, Peinf101Scf00506g08024, Peinf101Scf02722g00004, Peinf101Scf01063g15018, Peinf101Scf01889g10020, Peinf101Scf04495g00032, Peinf101Scf01035g03004, Peinf101Scf00957g02022, Peinf101Scf01163g00015, Peinf101Scf00792g02015, Peinf101Scf00914g07037, Peinf101Scf00482g02020, Peinf101Scf02318g06027, Peinf101Scf00337g02015, Peinf101Scf00172g06008,
Peinf101Ctg13366750g00001, Peinf101Scf06320g00001, Peinf101Scf01307g04009, Peinf101Scf00116g08011, Peinf101Scf01271g08005, Peinf101Scf00861g03022, Peinf101Scf00570g02018, Peinf101Scf00584g03017, Peinf101Scf01093g06017, Peinf101Scf01026g08007, Peinf101Scf05157g00021, Peinf101Scf00421g09002, Peinf101Scf00650g13037, Peinf101Scf01941g01034, Peinf101Scf00214g09015, Peinf101Scf00536g13020, Peinf101Scf00178g11005, Peinf101Scf00461g03031, Peinf101Scf00645g05013, Peinf101Scf00337g06018, Peinf101Scf00214g04020, Peinf101Scf00932g02011, Peinf101Scf00423g14012, Peinf101Scf00809g07020, Peinf101Scf00236g27024,
Peinf101Scf00819g01005, Peinf101Scf03315g01016, Peinf101Scf01186g05001, Peinf101Scf00062g05002, Peinf101Scf00558g05019, Peinf101Scf00661g05047, Peinf101Scf00022g05053, Peinf101Scf00038g02009, Peinf101Scf01318g02007, Peinf101Scf01932g03020, Peinf101Scf01142g10060, Peinf101Scf00286g06004, Peinf101Scf00495g01009, Peinf101Scf00014g09001, Peinf101Scf00782g17013, Peinf101Scf01349g05008, Peinf101Scf00070g05013, Peinf101Scf00762g01016, Peinf101Scf03210g00006, Peinf101Scf02470g01041, Peinf101Scf00418g08005, Peinf101Scf00078g02011, Peinf101Scf01684g00011, Peinf101Scf01670g01023, Peinf101Scf00290g02027,
Peinf101Scf00384g07038, Peinf101Scf00777g03003, Peinf101Scf01180g00002, Peinf101Scf01267g04027, Peinf101Scf01178g05006, Peinf101Scf03069g02006, Peinf101Scf01203g16002, Peinf101Scf01786t05001, Peinf101Scf00872g15036, Peinf101Scf00290g00013, Peinf101Scf00002g01003, Peinf101Scf00519g05011, Peinf101Scf01289g06017, Peinf101Scf00498g08026, Peinf101Scf00554g05017, Peinf101Scf00266g00029, Peinf101Scf00225g02002, Peinf101Scf04103g00063, Peinf101Scf00294g00013, Peinf101Scf01046g15001, Peinf101Scf00586g00011, Peinf101Scf00384g03008, Peinf101Scf00540g04025, Peinf101Scf00153g00012, Peinf101Scf00129g03023,
Peinf101Scf04380g00037, Peinf101Scf00443g23002, Peinf101Scf00303g10004, Peinf101Scf01208g07023, Peinf101Scf00102g26019, Peinf101Scf00395g05049, Peinf101Scf00909g04001, Peinf101Scf06747g00026, Peinf101Scf00073g02022, Peinf101Scf00796g02010, Peinf101Scf02108g00009, Peinf101Scf01079g01012, Peinf101Scf00276g01001, Peinf101Scf00552g01008, Peinf101Scf06478g00003, Peinf101Scf01701g02008, Peinf101Scf00478g15009, Peinf101Scf01143g02015, Peinf101Scf02279g02025, Peinf101Scf01570g00026, Peinf101Scf01317g05019, Peinf101Scf00724g00020, Peinf101Scf00529g01007, Peinf101Scf00066g02052, Peinf101Scf08693g00004,
Peinf101Scf00237g05007, Peinf101Scf00444g17001, Peinf101Scf01001g00037, Peinf101Scf00516g01003, Peinf101Scf02191g00013, Peinf101Scf00191g47006, Peinf101Scf00091g15013, Peinf101Scf04736g00002, Peinf101Scf00085g03004, Peinf101Scf00442g01015, Peinf101Scf00495g03010, Peinf101Scf00914g01016, Peinf101Scf00376g02003, Peinf101Scf02225g00001, Peinf101Scf01967g00004, Peinf101Scf00175g03014, Peinf101Scf00138g02019, Peinf101Scf00797g11013, Peinf101Scf00347g04020, Peinf101Scf00282g00006, Peinf101Scf02805g00014, Peinf101Scf00267g08003, Peinf101Scf02757g01044, Peinf101Scf00500g01028, Peinf101Scf01142g04028,
Peinf101Scf02318g01038, Peinf101Scf00936g00011, Peinf101Scf00961g06025, Peinf101Scf00736g11018, Peinf101Scf01179g02021, Peinf101Scf00594g02018, Peinf101Scf00471g13035, Peinf101Scf02451g00023, Peinf101Scf00876g09018, Peinf101Scf00444g00014, Peinf101Scf00431g00008, Peinf101Scf00359g02015, Peinf101Scf01230g02043, Peinf101Scf00559g15010, Peinf101Scf02507g00002, Peinf101Scf02365t00002, Peinf101Scf00962g16028, Peinf101Scf01495g00041, Peinf101Scf00652g06022, Peinf101Scf02979g00028, Peinf101Scf00650g29037, Peinf101Scf00025g00012, Peinf101Scf00962g25029, Peinf101Scf00689g01006, Peinf101Scf01553g04012,
Peinf101Scf02138g03034, Peinf101Scf00635g07020, Peinf101Scf00445g11025, Peinf101Scf00468g02013, Peinf101Scf00697g00013, Peinf101Scf00545g07017, Peinf101Scf00500g16036, Peinf101Scf00650g11052, Peinf101Scf01889g02035, Peinf101Scf00478g17007, Peinf101Scf01143g01011, Peinf101Scf00778g09006, Peinf101Scf00650g27044, Peinf101Scf00303g09017, Peinf101Scf00962g09004, Peinf101Scf00209g00010, Peinf101Scf01427g03014, Peinf101Scf00783g00013, Peinf101Scf00018g02009, Peinf101Scf01973g01002, Peinf101Scf04863g00016, Peinf101Scf02695g00026, Peinf101Ctg13586908g00001, Peinf101Scf00545g07018, Peinf101Scf01016g00016,
Peinf101Scf00262g03027, Peinf101Scf00395g06055, Peinf101Scf01317g04005, Peinf101Scf03519g00020, Peinf101Scf01786g05022, Peinf101Scf00478g13009, Peinf101Scf00256g01005, Peinf101Scf05677g00004, Peinf101Scf01347g00023, Peinf101Scf08176g00018, Peinf101Scf00291g01005, Peinf101Scf04312g00018, Peinf101Scf01832g00006, Peinf101Scf04354g00011, Peinf101Scf17659g00001, Peinf101Scf00471g05001, Peinf101Scf00906g08011, Peinf101Scf00962g12004, Peinf101Scf00434g11042, Peinf101Scf00337t02001, Peinf101Scf00118g03002, Peinf101Scf00336g13001, Peinf101Scf00232g06014, Peinf101Scf00567g02049, Peinf101Scf00146t18001,
Peinf101Scf00791g05034, Peinf101Scf00504g05014, Peinf101Scf02026g02019, Peinf101Scf00082g17017, Peinf101Scf00058g02012, Peinf101Scf00152g09001, Peinf101Scf01633g05014, Peinf101Scf02217g00034, Peinf101Scf02041g00010, Peinf101Scf00782g09016, Peinf101Scf00791g11032, Peinf101Scf00384g07016, Peinf101Scf01480g11016, Peinf101Scf01204g00041, Peinf101Scf01272g02040, Peinf101Scf01671g03031, Peinf101Scf00339g01022, Peinf101Scf00546g02004, Peinf101Scf00029g13006, Peinf101Scf00131t11001, Peinf101Scf00604g01002, Peinf101Scf00226g32008, Peinf101Scf00434g05028, Peinf101Scf01071g01026, Peinf101Scf19669t00005,
Peinf101Scf01065g01059, Peinf101Scf00055g11004, Peinf101Scf00037g16008, Peinf101Scf01556g04023, Peinf101Scf00782g01039, Peinf101Scf01447g01014, Peinf101Scf00131g07002, Peinf101Scf00197g09024, Peinf101Scf05760g00005, Peinf101Scf00149g03013, Peinf101Scf00514g03014, Peinf101Scf03018g00008, Peinf101Scf01984g00019, Peinf101Scf03448g00020, Peinf101Scf00898g00006, Peinf101Scf00214g03023, Peinf101Scf00650g18027, Peinf101Scf02279g03007, Peinf101Scf00197g06003, Peinf101Scf00070g01017, Peinf101Scf00146g10004, Peinf101Scf00962g24011, Peinf101Scf01556g04025, Peinf101Scf01767g00009, Peinf101Scf01670g00004,
Peinf101Scf00070g14020, Peinf101Scf00953g00017, Peinf101Scf03221g00008, Peinf101Scf00437g14022, Peinf101Scf01595g11010, Peinf101Scf01730g00035, Peinf101Scf01893g00006, Peinf101Scf03539g00040, Peinf101Scf02593g00019, Peinf101Scf11271g00007, Peinf101Scf00740g11023, Peinf101Ctg13519794g00001, Peinf101Scf00782g03038, Peinf101Scf01044g05025, Peinf101Scf00524g00005, Peinf101Scf02246g01013, Peinf101Scf00255g07014, Peinf101Scf02326g01039, Peinf101Scf00384g00012, Peinf101Scf00846g00024, Peinf101Scf01106g00010, Peinf101Scf01317g10013, Peinf101Scf01964g01034, Peinf101Scf00642g03015, Peinf101Scf00873g00003,
Peinf101Scf01109g03013, Peinf101Scf02292g02003, Peinf101Scf01205g03030, Peinf101Scf00032g22017, Peinf101Scf00559g08010, Peinf101Scf00403g05021, Peinf101Scf02318g09016, Peinf101Scf01008g02002, Peinf101Scf01886g03013, Peinf101Scf00645g08001, Peinf101Scf11270g00007, Peinf101Scf00471t15002, Peinf101Scf00059g06017, Peinf101Scf00527g10008, Peinf101Scf00170g06028, Peinf101Scf00046g00010, Peinf101Scf01577g04007, Peinf101Scf00122g02023, Peinf101Scf01701g01013, Peinf101Scf03005g01020, Peinf101Scf03731g00039, Peinf101Scf05667g00003, Peinf101Scf00652g10017, Peinf101Scf00471g13009, Peinf101Scf00809g03018,
Peinf101Scf00317g04018, Peinf101Scf01320g06033, Peinf101Scf01804g00023, Peinf101Scf01786g06022, Peinf101Scf06506g00039, Peinf101Scf03558g00014, Peinf101Scf01691g04006, Peinf101Scf01666g00016, Peinf101Scf00887g04015, Peinf101Scf00665g21021, Peinf101Scf02312g04048, Peinf101Scf00400g04007, Peinf101Scf00181g16022, Peinf101Scf01468g05037, Peinf101Scf02920g00028, Peinf101Scf00049t16007, Peinf101Scf01219g00011, Peinf101Scf00548g00013, Peinf101Scf02194g00003, Peinf101Scf05020g00044, Peinf101Scf05495g00032, Peinf101Scf00172g10022, Peinf101Scf03038t00001, Peinf101Scf00888g06005, Peinf101Scf00159g05002,
Peinf101Scf00476g03011, Peinf101Scf00713g03004, Peinf101Scf01402g00014, Peinf101Scf00506g17004, Peinf101Scf00265g05005, Peinf101Scf01175g05005, Peinf101Scf00968g03016, Peinf101Scf01790g01038, Peinf101Scf00752g04003, Peinf101Scf01155g04028, Peinf101Scf01858g02010, Peinf101Scf00808g00039, Peinf101Scf01380g03024, Peinf101Scf03051g01002, Peinf101Scf08097g00001, Peinf101Scf17089g00004, Peinf101Scf02312t03002, Peinf101Scf00494g02010, Peinf101Scf02695g00021, Peinf101Scf04740g00005, Peinf101Scf00248g03015, Peinf101Scf00652g00009, Peinf101Scf02610g00003, Peinf101Scf00439g05016, Peinf101Scf01611g05008,
Peinf101Scf00152g04005, Peinf101Scf00665g14021, Peinf101Scf07318g00014, Peinf101Scf00750g06033, Peinf101Scf00288g01001, Peinf101Scf00262g00021, Peinf101Scf00590g21023, Peinf101Scf02682g00038, Peinf101Scf00295g04014, Peinf101Scf01338g00010, Peinf101Scf01262g06014, Peinf101Scf00482g08057, Peinf101Scf00872g05014, Peinf101Scf03777g00012, Peinf101Scf00569g06006, Peinf101Scf00793g06020, Peinf101Scf03555g01024, Peinf101Scf03187g02029, Peinf101Scf00054g06005, Peinf101Scf02168g03013, Peinf101Scf00735g01008, Peinf101Scf01368g06024, Peinf101Scf00185g04029, Peinf101Scf00889g11040, Peinf101Scf01844g00042,
Peinf101Scf12314g00002, Peinf101Scf01190g02020, Peinf101Scf01452g16033, Peinf101Scf00017g02005, Peinf101Scf07326g00024, Peinf101Scf03542g00005, Peinf101Scf00236g22017, Peinf101Scf01126g02029, Peinf101Scf01278g08011, Peinf101Scf00231g15020, Peinf101Scf02187g03004, Peinf101Scf00590g44005, Peinf101Scf00661g04052, Peinf101Scf00303g13008, Peinf101Scf00363g07035, Peinf101Scf00811g00050, Peinf101Scf00782g13019, Peinf101Scf00486g01007, Peinf101Scf05179g00019, Peinf101Scf01208g01022, Peinf101Scf00022g03035, Peinf101Scf00235g13010, Peinf101Scf00677g11007, Peinf101Scf00721g00011, Peinf101Scf03048g00004,
Peinf101Scf01193g00015, Peinf101Scf01033g01018, Peinf101Scf00962g03028, Peinf101Scf02621g00014, Peinf101Scf00019g21024, Peinf101Scf00506g09017, Peinf101Scf02312t02001, Peinf101Scf02395g02056, Peinf101Scf01452g05009, Peinf101Scf00107g04020, Peinf101Scf00782g11007, Peinf101Scf00175g06014, Peinf101Scf01044g04054, Peinf101Scf00007g01012, Peinf101Scf00782g18021, Peinf101Scf00185g05002, Peinf101Scf02502g03031, Peinf101Scf01822g01005, Peinf101Scf00631g01018, Peinf101Scf00545g00027, Peinf101Scf00421g05010, Peinf101Scf00231g17017, Peinf101Scf00791g06004, Peinf101Scf00381g13013, Peinf101Scf01245g00001,
Peinf101Scf10063g00004, Peinf101Scf00776g00005, Peinf101Scf00523g11001, Peinf101Scf02582g00020, Peinf101Scf01633g11052, Peinf101Scf01271g07044, Peinf101Scf00478g09009, Peinf101Scf00301g01020, Peinf101Scf00276g07022, Peinf101Scf03579g00003, Peinf101Scf00096g00020, Peinf101Scf04083g00009, Peinf101Scf00094g01019, Peinf101Scf03786g00011, Peinf101Scf01267g04028, Peinf101Scf00125g03016, Peinf101Scf00421g23009, Peinf101Scf14222g00006, Peinf101Scf02035g00042, Peinf101Scf02631g05035, Peinf101Scf00175g06010, Peinf101Scf00255t06007, Peinf101Scf00047g01010, Peinf101Scf03145g01009, Peinf101Scf00824g06002,
Peinf101Scf01632g04024, Peinf101Scf00309g00014, Peinf101Scf00782g12011, Peinf101Scf01903g00005, Peinf101Scf00567g04032, Peinf101Scf00244g17023, Peinf101Scf00264g06029, Peinf101Scf01633g04032, Peinf101Scf00782g01006, Peinf101Scf01080g00021, Peinf101Scf00125g01009, Peinf101Scf00445g11023, Peinf101Scf03469g00014, Peinf101Scf00304g18005, Peinf101Scf00694g00006, Peinf101Scf00678g00003, Peinf101Scf00562g02018, Peinf101Scf01717g00009, Peinf101Scf05095g02014, Peinf101Scf00423g12008, Peinf101Scf01166g04025, Peinf101Scf03679g00024, Peinf101Scf00418g00009, Peinf101Scf00889g09018, Peinf101Scf00070g08014,
Peinf101Scf00129g04003, Peinf101Scf00175g00002, Peinf101Scf00197g32011, Peinf101Scf00961g02019, Peinf101Scf00548g01006, Peinf101Scf02279g00003, Peinf101Scf00023g03009, Peinf101Scf00287g10016, Peinf101Scf00723g05009, Peinf101Scf01317g03001, Peinf101Scf00889g00013, Peinf101Scf04235g00027, Peinf101Scf01510g01019, Peinf101Scf04923g00002, Peinf101Scf03700g00020, Peinf101Scf00645g01010, Peinf101Scf00879g11001, Peinf101Scf00278g00002, Peinf101Scf02318g04017, Peinf101Scf00351g04015, Peinf101Scf00022g04042, Peinf101Scf01278g05026, Peinf101Scf00442g03028, Peinf101Scf00716g07027, Peinf101Scf00152g14025,
Peinf101Scf01294g05037, Peinf101Scf00635g07018, Peinf101Scf00060g08016, Peinf101Scf00967g03012, Peinf101Scf00441g08004, Peinf101Scf04369g00015, Peinf101Scf00204g12008, Peinf101Scf01633g10030, Peinf101Scf02920g00033, Peinf101Scf01317g06022, Peinf101Scf01295g00017, Peinf101Scf04448g00006, Peinf101Scf01889g04010, Peinf101Scf00261g09004, Peinf101Scf01175g03043, Peinf101Scf00445g21023, Peinf101Scf00557g07012, Peinf101Scf01130g00012, Peinf101Scf01491g03004, Peinf101Scf00645g09008, Peinf101Scf00444g03014, Peinf101Scf01462g00016, Peinf101Scf01119g07014, Peinf101Scf03945g00002, Peinf101Scf00249g12009,
Peinf101Scf00166g06005, Peinf101Scf02710g01046, Peinf101Scf01186g07035, Peinf101Scf01452g13030, Peinf101Scf00197g16019, Peinf101Scf01208g05012, Peinf101Scf01367g05016, Peinf101Scf00175g07014, Peinf101Scf00445g01027, Peinf101Scf01254g10016, Peinf101Scf04544g00002, Peinf101Scf00421g04003, Peinf101Scf02312g04075, Peinf101Scf00835g00013, Peinf101Scf00284g03022, Peinf101Scf01203g14009, Peinf101Scf00889t08001, Peinf101Scf06809g00001, Peinf101Scf02105g00007, Peinf101Scf00665g25003, Peinf101Scf00606g04025, Peinf101Scf06744g00002, Peinf101Scf02092g01004, Peinf101Scf07613g00003, Peinf101Scf01767g01062,
Peinf101Scf00441g07015, Peinf101Scf00208g02006, Peinf101Scf01046g10015, Peinf101Scf02522g00009, Peinf101Scf00091g18012, Peinf101Scf00206g09021, Peinf101Scf01067g00006, Peinf101Scf00102g16027, Peinf101Scf00416g09001, Peinf101Scf00540g08039, Peinf101Scf01550g02018, Peinf101Scf00086g02013, Peinf101Scf01175g01017, Peinf101Scf00347g11003, Peinf101Scf02395g02039, Peinf101Scf01142g10075, Peinf101Scf02160g05038, Peinf101Scf01756g01027, Peinf101Scf00087g10010, Peinf101Scf02206g06026, Peinf101Scf00408g06013, Peinf101Scf00760g01009, Peinf101Scf00236g24014, Peinf101Scf05184g00012, Peinf101Scf01202g02003,
Peinf101Scf00889g10004, Peinf101Scf01444g00019, Peinf101Scf02382g03061, Peinf101Scf00077t08002, Peinf101Scf00381g00018, Peinf101Scf05059g00022, Peinf101Scf00623g04024, Peinf101Scf01386g00014, Peinf101Scf01109g04006, Peinf101Scf00641g01031, Peinf101Scf00514g07001, Peinf101Scf00191g29017, Peinf101Scf00055g13017, Peinf101Scf01633g08021, Peinf101Scf00793g08018, Peinf101Scf00982g06022, Peinf101Scf00330g10035, Peinf101Scf00469g06009, Peinf101Scf00974g06004, Peinf101Scf01061g04014, Peinf101Scf01186g06036, Peinf101Scf00500g11031, Peinf101Scf00756g01023, Peinf101Scf00554g04002, Peinf101Scf01889g17040,
Peinf101Scf00665g07027, Peinf101Scf00833g01024, Peinf101Scf01166g02003, Peinf101Scf00381g01002, Peinf101Scf00928g14004, Peinf101Scf01969g06038, Peinf101Scf00928g09003, Peinf101Scf01349g03025, Peinf101Scf00123g07015, Peinf101Scf00022g03029, Peinf101Scf00435g12002, Peinf101Scf00523g01014, Peinf101Scf00042g06010, Peinf101Scf02332g01006, Peinf101Scf01171g00010, Peinf101Scf01097g09019, Peinf101Scf02413g00001, Peinf101Scf00559g20011, Peinf101Scf02089g01028, Peinf101Scf00590g29005, Peinf101Scf04562g00034, Peinf101Scf00032g05003, Peinf101Scf00565g07010, Peinf101Scf01894g00003, Peinf101Scf00095g01001
